# Pantothenate and CoA biosynthesis - Acinetobacter suaedae
KEGG pathway asue00770
Organism: Acinetobacter suaedae (Prokaryotes > Bacteria > other Gammaproteobacteria > Acinetobacter)
Genes are placed on KEGG's reference pathway by orthology. The organism may not use every step.
Only part of this genome's gene assignments is listed here.
Class: Metabolism > Metabolism of cofactors and vitamins

Coenzyme A biosynthesis, pantothenate => CoA (module M00120, complete in this genome)
Step 1: Pantothenate => D-4'-Phosphopantothenate. Reaction R03018.
Step 2: D-4'-Phosphopantothenate => (R)-4'-Phosphopantothenoyl-L-cysteine. CTP + D-4'-Phosphopantothenate + L-Cysteine <=> CMP + Diphosphate + (R)-4'-Phosphopantothenoyl-L-cysteine (R04231, EC 6.3.2.5). Catalysed by phosphopantothenoylcysteine decarboxylase / phosphopantothenate---cysteine ligase: coaBC (F2A31_13065).
Step 3: (R)-4'-Phosphopantothenoyl-L-cysteine => Pantetheine 4'-phosphate. (R)-4'-Phosphopantothenoyl-L-cysteine <=> Pantetheine 4'-phosphate + CO2 (R03269, EC 4.1.1.36). Catalysed by phosphopantothenoylcysteine decarboxylase / phosphopantothenate---cysteine ligase: coaBC.
Step 4: Pantetheine 4'-phosphate <=> Dephospho-CoA. ATP + Pantetheine 4'-phosphate <=> Diphosphate + Dephospho-CoA (R03035, EC 2.7.7.3). Catalysed by pantetheine-phosphate adenylyltransferase: coaD (F2A31_11500).
Step 5: Dephospho-CoA => CoA. Reaction R00130.

Further reactions
* 3-Methyl-2-oxobutanoic acid => 2-Dehydropantoate. 5,10-Methylenetetrahydrofolate + 3-Methyl-2-oxobutanoic acid + H2O <=> Tetrahydrofolate + 2-Dehydropantoate (R01226, EC 2.1.2.11). Catalysed by 3-methyl-2-oxobutanoate hydroxymethyltransferase: panB (F2A31_12690).
* Pantetheine 4'-phosphate <=> Dephospho-CoA. Dephospho-CoA + H2O <=> Pantetheine 4'-phosphate + AMP (R03036, EC 3.6.1.9). Catalysed by nucleoside triphosphate diphosphatase: mazG (F2A31_12710).
* Pyruvate => (S)-2-Acetolactate. (S)-2-Acetolactate + CO2 <=> 2 Pyruvate (R00226, EC 2.2.1.6). Catalysed by acetolactate synthase I/III small subunit: ilvN (F2A31_12950).
* (S)-2-Acetolactate => (R)-2,3-Dihydroxy-3-methylbutanoate. (R)-2,3-Dihydroxy-3-methylbutanoate + NADP+ <=> (S)-2-Acetolactate + NADPH + H+ (R04439, EC 1.1.1.86). Catalysed by ketol-acid reductoisomerase: ilvC (F2A31_12945).
* (R)-2,3-Dihydroxy-3-methylbutanoate => 3-Methyl-2-oxobutanoic acid. (R)-2,3-Dihydroxy-3-methylbutanoate <=> 3-Methyl-2-oxobutanoic acid + H2O (R04441, EC 4.2.1.9). Catalysed by dihydroxy-acid dehydratase: ilvD (F2A31_00145).

Modules complete in this genome
* Valine/isoleucine biosynthesis, pyruvate => valine / 2-oxobutanoate => isoleucine (M00019)
* Coenzyme A biosynthesis, pantothenate => CoA (M00120)
